A KEGG organism pathway
Organism: Hymenobacter latericius (Prokaryotes > Bacteria > Bacteroidota > Hymenobacter)
Genes are placed on KEGG's reference pathway by orthology. The organism may not use every step.
Only part of this genome's gene assignments is listed here.

Genes:
  OIS50_07375: NADP-dependent isocitrate dehydrogenase [K00031; EC 1.1.1.42]
  OIS50_14110: catalase [K03781; EC 1.11.1.6]
  OIS50_11575: superoxide dismutase [K04564; EC 1.15.1.1]

Name of this pathway: Peroxisome - Hymenobacter latericius
KEGG pathway hyq04146
Class: Cellular Processes > Transport and catabolism
